UMP biosynthesis via salvage pathway in Planotetraspora phitsanulokensis

Class: Pyrimidine metabolism. Proteins placed by automatic annotation (unreviewed entries).

Sub-pathway: UMP from uracil
Step 1 of 1: uracil phosphoribosyltransferase (EC 2.4.2.9). Genes: upp (Pph01_49500, A0A8J3U884)
  UMP + diphosphate = 5-phospho-alpha-D-ribose 1-diphosphate + uracil [RHEA:13017]
